One subsystem of KBase model GCF_000698785.1, a genome-scale metabolic model of Nitrososphaera viennensis EN76: 12 reactions and 14 genes.
The model file names no subsystems; reactions are grouped by the subsystem or pathway that their identifiers have in BiGG, VMH, KEGG or MetaCyc, so a group may be only a fragment of its pathway.

1. (S)-1-pyrroline-5-carboxylate:NAD+ oxidoreductase, EC 1.5.1.12
   2 H2O + NAD + 1-Pyrroline-5-carboxylate ⇌ NADH + L-Glutamate + H+  (cytosol)
   Genes: NVIE_RS10565
   KEGG R00707

2. L-glutamine:D-fructose-6-phosphate isomerase (deaminating), EC 2.6.1.16
   L-Glutamine + D-fructose-6-phosphate ⇌ L-Glutamate + D-Glucosamine phosphate  (cytosol)
   Genes: glmS and glmS
   KEGG R00768

3. L-Glutamate:NAD+ oxidoreductase (deaminating), EC 1.4.1.2, 1.4.1.3, 1.4.1.4
   H2O + NAD + L-Glutamate ⇌ NADH + NH3 + 2-Oxoglutarate + H+  (cytosol)
   Genes: NVIE_RS05920
   KEGG R00243

4. 4-Aminobutanoate:2-oxoglutarate aminotransferase, EC 2.6.1.19
   2-Oxoglutarate + GABA ⇌ L-Glutamate + 4-Oxobutanoate  (cytosol)
   Genes: NVIE_RS00995
   KEGG R01648

5. L-Glutamate:ammonia ligase (ADP-forming), EC 6.3.1.2
   ATP + NH3 + L-Glutamate → ADP + Phosphate + L-Glutamine + H+  (cytosol)
   Genes: glnA and glnA
   KEGG R00253

6. L-aspartate:L-glutamine amido-ligase (AMP-forming), EC 6.3.5.4
   H2O + ATP + L-Aspartate + L-Glutamine → PPi + AMP + L-Glutamate + 2 H+ + L-Asparagine  (cytosol)
   Genes: NVIE_RS04255 and NVIE_RS12620 and NVIE_RS13650 and asnB
   KEGG R00578

7. L-Glutamate:NADP+ oxidoreductase (deaminating), EC 1.4.1.3, 1.4.1.4
   H2O + NADP + L-Glutamate ⇌ NADPH + NH3 + 2-Oxoglutarate + H+  (cytosol)
   Genes: NVIE_RS05920
   KEGG R00248

8. L-Aspartate:2-oxoglutarate aminotransferase, EC 2.6.1.1
   2-Oxoglutarate + L-Aspartate ⇌ L-Glutamate + Oxaloacetate  (cytosol)
   Genes: NVIE_RS02815
   KEGG R00355

9. Succinate-semialdehyde:NAD+ oxidoreductase, EC 1.2.1.16, 1.2.1.24
   H2O + NAD + 4-Oxobutanoate → NADH + Succinate + 2 H+  (cytosol)
   Genes: NVIE_RS07890
   KEGG R00713

10. L-Alanine:NAD+ oxidoreductase (deaminating), EC 1.4.1.1
   H2O + NAD + L-Alanine ⇌ NADH + NH3 + Pyruvate + H+  (cytosol)
   Genes: NVIE_RS05405
   KEGG R00396

11. L-Citrulline:L-aspartate ligase (AMP-forming), EC 6.3.4.5
   ATP + L-Aspartate + Citrulline ⇌ PPi + AMP + 2 H+ + L-Argininosuccinate  (cytosol)
   Genes: NVIE_RS08035
   KEGG R01954

12. 2-(Nomega-L-arginino)succinate arginine-lyase (fumarate-forming), EC 4.3.2.1
   L-Argininosuccinate ⇌ L-Arginine + Fumarate  (cytosol)
   Genes: argH
   KEGG R01086

Genes: NVIE_RS04255, NVIE_RS12620, NVIE_RS13650, asnB, argH, glmS, NVIE_RS10565, NVIE_RS05920, NVIE_RS00995, NVIE_RS07890, glnA, NVIE_RS05405, NVIE_RS02815, NVIE_RS08035

Subsystem: Alanine, aspartate and glutamate metabolism